# Fatty acid degradation - Benincasa hispida (wax gourd)
KEGG pathway bhj00071
Organism: Benincasa hispida (wax gourd) (Eukaryotes > Plants > Eudicots > Cucumber family)
The steps and any description are KEGG's general ones. This genome's genes are matched to them by orthology.
Class: Metabolism > Lipid metabolism

## beta-Oxidation (module M00087, complete in this genome)
Step 1: Palmitoyl-CoA => trans-Hexadec-2-enoyl-CoA. Palmitoyl-CoA + FAD <=> trans-Hexadec-2-enoyl-CoA + FADH2 (R01279, EC 1.3.3.6, 1.3.8.7). Catalysed by acyl-CoA oxidase: ACX2 (120091150), 120067915, ACX4 (120092092), 120092948, 120068912, 120089524; acyl-CoA dehydrogenase: IBR3 (120085611).
Step 2: trans-Hexadec-2-enoyl-CoA <=> (S)-3-Hydroxyhexadecanoyl-CoA. (S)-3-Hydroxyhexadecanoyl-CoA <=> trans-Hexadec-2-enoyl-CoA + H2O (R04738, EC 4.2.1.17). Catalysed by enoyl-CoA hydratase: ECHIA (120068458); enoyl-CoA hydratase/3-hydroxyacyl-CoA dehydrogenase: AIM1 (120079743), 120067271, 120067869.
Step 3: (S)-3-Hydroxyhexadecanoyl-CoA <=> 3-Oxopalmitoyl-CoA. (S)-3-Hydroxyhexadecanoyl-CoA + NAD+ <=> 3-Oxopalmitoyl-CoA + NADH + H+ (R04737, EC 1.1.1.211, 1.1.1.35). Catalysed by enoyl-CoA hydratase/3-hydroxyacyl-CoA dehydrogenase: AIM1, 120067271, 120067869.
Step 4: 3-Oxopalmitoyl-CoA <=> Tetradecanoyl-CoA + Acetyl-CoA. Tetradecanoyl-CoA + Acetyl-CoA <=> CoA + 3-Oxopalmitoyl-CoA (R03991, EC 2.3.1.16). Catalysed by acetyl-CoA acyltransferase 1: 120092446, PKT4 (120069354), KAT5 (120077856).
Step 5: Tetradecanoyl-CoA => trans-Tetradec-2-enoyl-CoA. Tetradecanoyl-CoA + FAD <=> trans-Tetradec-2-enoyl-CoA + FADH2 (R03990, EC 1.3.3.6, 1.3.8.7). Catalysed by acyl-CoA oxidase: ACX2, 120067915, ACX4, 120092948, 120068912, 120089524; acyl-CoA dehydrogenase: IBR3.
Step 6: trans-Tetradec-2-enoyl-CoA <=> (S)-3-Hydroxytetradecanoyl-CoA. (S)-3-Hydroxytetradecanoyl-CoA <=> trans-Tetradec-2-enoyl-CoA + H2O (R04740, EC 4.2.1.17). Catalysed by enoyl-CoA hydratase: ECHIA; enoyl-CoA hydratase/3-hydroxyacyl-CoA dehydrogenase: AIM1, 120067271, 120067869.
Step 7: (S)-3-Hydroxytetradecanoyl-CoA <=> 3-Oxotetradecanoyl-CoA. (S)-3-Hydroxytetradecanoyl-CoA + NAD+ <=> 3-Oxotetradecanoyl-CoA + NADH (R04739, EC 1.1.1.211, 1.1.1.35). Catalysed by enoyl-CoA hydratase/3-hydroxyacyl-CoA dehydrogenase: AIM1, 120067271, 120067869.
Step 8: 3-Oxotetradecanoyl-CoA <=> Lauroyl-CoA + Acetyl-CoA. Lauroyl-CoA + Acetyl-CoA <=> CoA + 3-Oxotetradecanoyl-CoA (R03858, EC 2.3.1.16). Catalysed by acetyl-CoA acyltransferase 1: 120092446, PKT4, KAT5.
Step 9: Lauroyl-CoA => 2-trans-Dodecenoyl-CoA. Lauroyl-CoA + FAD <=> 2-trans-Dodecenoyl-CoA + FADH2 (R03857, EC 1.3.3.6, 1.3.8.7). Catalysed by acyl-CoA oxidase: ACX2, 120067915, ACX4, 120092948, 120068912, 120089524; acyl-CoA dehydrogenase: IBR3.
Step 10: 2-trans-Dodecenoyl-CoA <=> (S)-3-Hydroxydodecanoyl-CoA. (S)-3-Hydroxydodecanoyl-CoA <=> 2-trans-Dodecenoyl-CoA + H2O (R04170, EC 4.2.1.17). Catalysed by enoyl-CoA hydratase: ECHIA; enoyl-CoA hydratase/3-hydroxyacyl-CoA dehydrogenase: AIM1, 120067271, 120067869.
Step 11: (S)-3-Hydroxydodecanoyl-CoA <=> 3-Oxododecanoyl-CoA. (S)-3-Hydroxydodecanoyl-CoA + NAD+ <=> 3-Oxododecanoyl-CoA + NADH + H+ (R04741, EC 1.1.1.211, 1.1.1.35). Catalysed by enoyl-CoA hydratase/3-hydroxyacyl-CoA dehydrogenase: AIM1, 120067271, 120067869.
Step 12: 3-Oxododecanoyl-CoA <=> Decanoyl-CoA + Acetyl-CoA. Decanoyl-CoA + Acetyl-CoA <=> CoA + 3-Oxododecanoyl-CoA (R04742, EC 2.3.1.16). Catalysed by acetyl-CoA acyltransferase 1: 120092446, PKT4, KAT5.
Step 13: Decanoyl-CoA => trans-Dec-2-enoyl-CoA. Decanoyl-CoA + FAD <=> trans-Dec-2-enoyl-CoA + FADH2 (R04754, EC 1.3.3.6, 1.3.8.7). Catalysed by acyl-CoA oxidase: ACX2, 120067915, ACX4, 120092948, 120068912, 120089524; acyl-CoA dehydrogenase: IBR3.
Step 14: trans-Dec-2-enoyl-CoA <=> (S)-Hydroxydecanoyl-CoA. (S)-Hydroxydecanoyl-CoA <=> trans-Dec-2-enoyl-CoA + H2O (R04744, EC 4.2.1.17). Catalysed by enoyl-CoA hydratase: ECHIA; enoyl-CoA hydratase/3-hydroxyacyl-CoA dehydrogenase: AIM1, 120067271, 120067869.
Step 15: (S)-Hydroxydecanoyl-CoA <=> 3-Oxodecanoyl-CoA. (S)-Hydroxydecanoyl-CoA + NAD+ <=> 3-Oxodecanoyl-CoA + NADH + H+ (R04743, EC 1.1.1.211, 1.1.1.35). Catalysed by enoyl-CoA hydratase/3-hydroxyacyl-CoA dehydrogenase: AIM1, 120067271, 120067869.
Step 16: 3-Oxodecanoyl-CoA <=> Octanoyl-CoA + Acetyl-CoA. Octanoyl-CoA + Acetyl-CoA <=> CoA + 3-Oxodecanoyl-CoA (R03778, EC 2.3.1.16). Catalysed by acetyl-CoA acyltransferase 1: 120092446, PKT4, KAT5.
Step 17: Octanoyl-CoA => trans-Oct-2-enoyl-CoA. Octanoyl-CoA + FAD <=> trans-Oct-2-enoyl-CoA + FADH2 (R03777, EC 1.3.3.6, 1.3.8.7). Catalysed by acyl-CoA oxidase: ACX2, 120067915, ACX4, 120092948, 120068912, 120089524; acyl-CoA dehydrogenase: IBR3.
Step 18: trans-Oct-2-enoyl-CoA <=> (S)-3-Hydroxyoctanoyl-CoA. (S)-3-Hydroxyoctanoyl-CoA <=> trans-Oct-2-enoyl-CoA + H2O (R04746, EC 4.2.1.17). Catalysed by enoyl-CoA hydratase: ECHIA; enoyl-CoA hydratase/3-hydroxyacyl-CoA dehydrogenase: AIM1, 120067271, 120067869.
Step 19: (S)-3-Hydroxyoctanoyl-CoA <=> 3-Oxooctanoyl-CoA. (S)-3-Hydroxyoctanoyl-CoA + NAD+ <=> 3-Oxooctanoyl-CoA + NADH + H+ (R04745, EC 1.1.1.211, 1.1.1.35). Catalysed by enoyl-CoA hydratase/3-hydroxyacyl-CoA dehydrogenase: AIM1, 120067271, 120067869.
Step 20: 3-Oxooctanoyl-CoA <=> Hexanoyl-CoA + Acetyl-CoA. Hexanoyl-CoA + Acetyl-CoA <=> CoA + 3-Oxooctanoyl-CoA (R04747, EC 2.3.1.16). Catalysed by acetyl-CoA acyltransferase 1: 120092446, PKT4, KAT5.
Step 21: Hexanoyl-CoA => trans-Hex-2-enoyl-CoA. Hexanoyl-CoA + FAD <=> trans-Hex-2-enoyl-CoA + FADH2 (R04751, EC 1.3.3.6, 1.3.8.7). Catalysed by acyl-CoA oxidase: ACX2, 120067915, ACX4, 120092948, 120068912, 120089524; acyl-CoA dehydrogenase: IBR3.
Step 22: trans-Hex-2-enoyl-CoA <=> (S)-Hydroxyhexanoyl-CoA. (S)-Hydroxyhexanoyl-CoA <=> trans-Hex-2-enoyl-CoA + H2O (R04749, EC 4.2.1.17). Catalysed by enoyl-CoA hydratase: ECHIA; enoyl-CoA hydratase/3-hydroxyacyl-CoA dehydrogenase: AIM1, 120067271, 120067869.
Step 23: (S)-Hydroxyhexanoyl-CoA <=> 3-Oxohexanoyl-CoA. (S)-Hydroxyhexanoyl-CoA + NAD+ <=> 3-Oxohexanoyl-CoA + NADH + H+ (R04748, EC 1.1.1.211, 1.1.1.35). Catalysed by enoyl-CoA hydratase/3-hydroxyacyl-CoA dehydrogenase: AIM1, 120067271, 120067869.
Step 24: 3-Oxohexanoyl-CoA <=> Butanoyl-CoA + Acetyl-CoA. Acetyl-CoA + Butanoyl-CoA <=> CoA + 3-Oxohexanoyl-CoA (R01177, EC 2.3.1.16, 2.3.1.9). Catalysed by acetyl-CoA C-acetyltransferase: AACT1 (120083208), 120077462; acetyl-CoA acyltransferase 1: 120092446, PKT4, KAT5.
Step 25: Butanoyl-CoA => Crotonoyl-CoA. Butanoyl-CoA + FAD <=> FADH2 + Crotonoyl-CoA (R01175, EC 1.3.3.6, 1.3.8.7). Catalysed by acyl-CoA oxidase: ACX2, 120067915, ACX4, 120092948, 120068912, 120089524; acyl-CoA dehydrogenase: IBR3.
Step 26: Crotonoyl-CoA <=> (S)-3-Hydroxybutanoyl-CoA. (S)-3-Hydroxybutanoyl-CoA <=> Crotonoyl-CoA + H2O (R03026, EC 4.2.1.17). Catalysed by enoyl-CoA hydratase: ECHIA; enoyl-CoA hydratase/3-hydroxyacyl-CoA dehydrogenase: AIM1, 120067271, 120067869.
Step 27: (S)-3-Hydroxybutanoyl-CoA <=> Acetoacetyl-CoA. (S)-3-Hydroxybutanoyl-CoA + NAD+ <=> Acetoacetyl-CoA + NADH + H+ (R01975, EC 1.1.1.35). Catalysed by enoyl-CoA hydratase/3-hydroxyacyl-CoA dehydrogenase: AIM1, 120067271, 120067869.
Step 28: Acetoacetyl-CoA <=> Acetyl-CoA. 2 Acetyl-CoA <=> CoA + Acetoacetyl-CoA (R00238, EC 2.3.1.16, 2.3.1.9). Catalysed by acetyl-CoA C-acetyltransferase: AACT1, 120077462; acetyl-CoA acyltransferase 1: 120092446, PKT4, KAT5.

## Further reactions
- Hexadecanoic acid <=> Palmitoyl-CoA. ATP + Hexadecanoic acid + CoA <=> AMP + Palmitoyl-CoA + Diphosphate (R01280, EC 6.2.1.3). Catalysed by long-chain-fatty-acid---CoA ligase: 120067058, 120068522, 120069184, LACS9 (120086062), 120074475, LACS2 (120088317), LACS8 (120077174), 120089740.
- cis,cis-3,6-Dodecadienoyl-CoA <=> trans,cis-Lauro-2,6-dienoyl-CoA (R04756, EC 5.3.3.8). Catalysed by Delta3-Delta2-enoyl-CoA isomerase: ECI1 (120079992), 120069637, 120069645.
- Primary alcohol <=> Aldehyde. Primary alcohol + NAD+ <=> Aldehyde + NADH + H+ (R00623, EC 1.1.1.1). Catalysed by alcohol dehydrogenase: 120067982, 120083757; S-(hydroxymethyl)glutathione dehydrogenase / alcohol dehydrogenase: HOT5 (120068592), 120075432, 120075669, 120075670; alcohol dehydrogenase class-P: 120084791, 120084793, 120086238, 120087196.
- Aldehyde <=> Fatty acid. Aldehyde + NAD+ + H2O <=> Fatty acid + NADH + H+ (R00631, EC 1.2.1.3). Catalysed by aldehyde dehydrogenase (NAD+): 120080226, ALDH3F1 (120069178), 120072304, 120086827, 120087223, 120087742; aldehyde dehydrogenase family 7 member A1: ALDH7B4 (120086160).
- Fatty acid => omega-Hydroxy fatty acid. Fatty acid + Oxygen + [Reduced NADPH---hemoprotein reductase] <=> omega-Hydroxy fatty acid + [Oxidized NADPH---hemoprotein reductase] + H2O (R01348, EC 1.14.14.80). Catalysed by long-chain fatty acid omega-monooxygenase: CYP86A1 (120082964).

## Modules complete in this genome
- beta-Oxidation, acyl-CoA synthesis (M00086)
- beta-Oxidation (M00087)
